Glutathione biosynthesis in Alternaria arborescens

Class: Sulfur metabolism. Proteins placed by automatic annotation (unreviewed entries).

Sub-pathway: glutathione from L-cysteine and L-glutamate
Step 1 of 2: glutamate--cysteine ligase (EC 6.3.2.2). Genes: AA0113_g10798 (A0A4Q4QL91)
  L-cysteine + L-glutamate + ATP = gamma-L-glutamyl-L-cysteine + ADP + phosphate + H(+) [RHEA:13285]
Step 2 of 2: glutathione synthase (EC 6.3.2.3). Genes: AA0113_g8143 (A0A4Q4RK13)
  gamma-L-glutamyl-L-cysteine + glycine + ATP = glutathione + ADP + phosphate + H(+) [RHEA:13557]

Not placed at a step:
Other members. Genes: AA0113_g847 (A0A4Q4SNN7)
